FMN biosynthesis in Flavobacterium hercynium

Class: Cofactor biosynthesis. Proteins placed by automatic annotation (unreviewed entries).

Sub-pathway: FMN from riboflavin (ATP route)
Step 1 of 1: riboflavin kinase (EC 2.7.1.26); FAD synthase (EC 2.7.7.2). Genes: B0A66_03955 (A0A226HL97)
  riboflavin + ATP = FMN + ADP + H(+) [RHEA:14357]
  FMN + ATP + H(+) = FAD + diphosphate [RHEA:17237]
